Organism: Lotus japonicus
Source: PlantRegMap
Method: promoter motif matches that lie in conserved elements or pass the FunTFBS conservation filter

Targets with a functional binding site (FunTFBS) (40):
Lj0g3v0039779, Lj0g3v0043779, Lj0g3v0097599, Lj0g3v0100339, Lj0g3v0100349, Lj0g3v0110029, Lj0g3v0113489, Lj0g3v0117559, Lj0g3v0128959, Lj0g3v0136259, Lj0g3v0137579, Lj0g3v0151749, Lj0g3v0205369, Lj0g3v0206369, Lj0g3v0285699, Lj0g3v0295709, Lj1g3v0410090, Lj1g3v0410100, Lj1g3v3207820, Lj2g3v0658230, Lj2g3v0658240, Lj2g3v1058090, Lj2g3v1378880, Lj2g3v1378890, Lj2g3v3224520,
Lj3g3v0462080, Lj3g3v1238840, Lj3g3v1261190, Lj3g3v1309550, Lj3g3v2740700, Lj3g3v3016730, Lj3g3v3188570, Lj3g3v3376510, Lj4g3v0473650, Lj4g3v1647690, Lj4g3v2641090, Lj5g3v0554370, Lj5g3v2258280, Lj6g3v1392480, Lj6g3v1414800

Targets with a motif in a conserved element (417):
Lj5g3v2257200, Lj2g3v2948530, Lj4g3v0254340, Lj0g3v0337469, Lj5g3v0586800, Ljchlorog3v0015670, Lj0g3v0310269, Lj0g3v0313129, Lj0g3v0317649, Lj4g3v2846230, Lj0g3v0256649, Lj0g3v0325689, Ljchlorog3v0000980, Lj0g3v0295639, Lj4g3v1415290, Lj4g3v1614750, Lj0g3v0342189, Lj4g3v2403200, Lj4g3v1933320, Lj0g3v0336029, Lj0g3v0343499, Lj0g3v0329569, Lj0g3v0359499, Lj0g3v0340089, Lj0g3v0293969,
Lj0g3v0304009, Lj0g3v0292069, Lj0g3v0318449, Lj0g3v0304419, Lj6g3v0920470, Lj0g3v0291899, Lj3g3v0948720, Lj0g3v0361929, Lj4g3v2951110, Lj0g3v0339699, Lj0g3v0306619, Lj4g3v0937800, Ljchlorog3v0010910, Lj3g3v3237870, Lj0g3v0296869, Lj0g3v0354979, Lj0g3v0328409, Lj0g3v0329029, Lj0g3v0346769, Lj1g3v4728990, Lj0g3v0353729, Lj0g3v0052739, Lj0g3v0350369, Lj0g3v0332389, Lj0g3v0328129,
Lj4g3v3114360, Lj0g3v0292889, Ljchlorog3v0016170, Lj0g3v0320889, Lj0g3v0355739, Lj1g3v4691740, Lj0g3v0319549, Lj0g3v0292439, Lj0g3v0363499, Lj1g3v5034460, Lj0g3v0315299, Lj3g3v3188580, Lj0g3v0135589, Lj0g3v0349619, Lj0g3v0058979, Lj4g3v2227880, Lj0g3v0294579, Lj0g3v0052759, Lj0g3v0361919, Lj0g3v0052799, Lj0g3v0324749, Lj0g3v0310579, Lj0g3v0357369, Lj0g3v0297469, Lj0g3v0347549,
Lj0g3v0291849, Lj0g3v0074499, Lj0g3v0216849, Ljchlorog3v0015180, Lj0g3v0295829, Lj0g3v0352899, Lj2g3v2659370, Lj0g3v0338399, Lj0g3v0315019, Lj0g3v0296209, Lj0g3v0345769, Lj0g3v0359959, Lj0g3v0296159, Lj0g3v0322239, Lj0g3v0292839, Lj0g3v0297309, Ljmitog3v0000210, Lj0g3v0360529, Lj0g3v0359069, Lj0g3v0052609, Lj0g3v0305169, Lj0g3v0315919, Lj1g3v4752670, Lj0g3v0326849, Lj0g3v0345609,
Lj5g3v0805180, Lj0g3v0096339, Lj4g3v0268710, Lj3g3v0838340, Lj1g3v4549080, Lj0g3v0053739, Lj2g3v3224140, Lj0g3v0088829, Lj0g3v0327949, Lj0g3v0321289, Lj0g3v0350119, Lj4g3v2822300, Lj4g3v1933350, Lj4g3v2081480.2, Lj1g3v0054720, Lj0g3v0302439, Lj0g3v0331159, Lj6g3v2274400, Lj0g3v0302259, Lj0g3v0323949, Lj0g3v0001789, Lj3g3v0935540, Lj0g3v0310409, Lj1g3v3918100, Lj0g3v0333849,
Lj0g3v0308069, Lj0g3v0357859, Lj0g3v0301319, Ljchlorog3v0005230, Lj2g3v0914860, Lj0g3v0198139, Lj6g3v1812070, Lj0g3v0304729, Ljchlorog3v0015200, Lj0g3v0169049, Lj5g3v1174450, Lj0g3v0292539, Lj4g3v3099540, Lj0g3v0329419, Lj0g3v0292029, Lj0g3v0353979, Lj0g3v0363389, Lj1g3v4918750, Lj3g3v0948840, Lj2g3v3224170, Lj3g3v0429470, Lj0g3v0309969, Lj0g3v0358709, Lj5g3v1949680, Lj0g3v0316729,
Lj0g3v0307219, Lj0g3v0325439, Lj5g3v0769480, Lj0g3v0297319, Lj0g3v0295509, Lj0g3v0221239, Lj0g3v0332349, Lj4g3v2023960, Lj0g3v0343569, Lj2g3v3339340, Lj3g3v0462310, Lj0g3v0350879, Lj0g3v0337189, Lj0g3v0333789, Lj1g3v3194580, Lj2g3v3336160, Lj0g3v0120499, Lj2g3v0677960, Lj2g3v1468080, Lj4g3v3114410, Lj0g3v0313309, Lj0g3v0288919, Lj4g3v1933360, Lj1g3v1627500, Lj0g3v0337459,
Lj0g3v0330209, Lj1g3v3609510, Lj0g3v0349359, Lj0g3v0363449, Lj3g3v3237860, Lj5g3v1176970, Lj0g3v0332959, Ljchlorog3v0015240, Lj0g3v0274779, Lj0g3v0290399, Lj3g3v3026770, Lj0g3v0325669, Lj4g3v1334920, Lj0g3v0316339, Lj0g3v0311349, Lj0g3v0167179, Lj2g3v3109780, Lj4g3v2846150, Lj0g3v0354789, Lj1g3v4918680, Lj0g3v0325939, Lj0g3v0332549, Lj0g3v0290949, Lj0g3v0331929, Lj5g3v0931450,
Lj0g3v0335359, Lj0g3v0352229, Lj4g3v1933380, Lj4g3v0793410, Lj1g3v3799420, Lj1g3v1911760, Lj0g3v0296259, Lj1g3v4081840, Lj0g3v0346919, Lj0g3v0327289, Lj0g3v0336439, Lj0g3v0343809, Lj0g3v0304749, Lj0g3v0330279, Lj5g3v1176980, Lj0g3v0317689, Lj0g3v0241879, Lj0g3v0355719, Lj5g3v1206630, Lj2g3v1758400, Lj0g3v0342129, Lj0g3v0361359, Lj0g3v0294629, Lj0g3v0034469, Lj0g3v0346029,
Lj3g3v2315520, Lj2g3v0911740, Lj0g3v0341119, Lj0g3v0337199, Lj1g3v1137240, Lj0g3v0332979, Lj4g3v2227920, Lj2g3v3102770, Lj0g3v0340819, Lj0g3v0362289, Lj0g3v0327969, Lj4g3v0094950, Lj0g3v0088839, Lj0g3v0362249, Lj0g3v0350849, Lj1g3v4549090, Ljchlorog3v0011110, Lj0g3v0198329, Lj0g3v0104279, Lj0g3v0362239, Lj2g3v1695330, Lj0g3v0052749, Lj0g3v0300099, Lj0g3v0290939, Lj2g3v1195250,
Lj3g3v2875730, Lj0g3v0332949, Lj0g3v0298969, Lj0g3v0328929, Lj2g3v0690230, Lj0g3v0329239, Lj2g3v1984770, Lj0g3v0354059, Lj0g3v0361269, Lj5g3v2060640, Lj1g3v0986640, Lj3g3v2388670, Lj0g3v0309239, Lj5g3v1207970, Lj4g3v1933330, Lj3g3v0966230, Lj0g3v0167569, Lj4g3v0510130, Lj1g3v4790640, Lj0g3v0236669, Lj0g3v0316669, Lj6g3v0920000, Lj0g3v0004629, Lj1g3v0579490, Lj6g3v0216950,
Lj2g3v1757260, Lj0g3v0294169, Lj0g3v0113849, Lj0g3v0268499, Lj0g3v0301909, Lj0g3v0357789, Lj1g3v5034470, Lj3g3v0462040, Lj0g3v0324969, Lj4g3v3114470, Lj2g3v1226690, Lj0g3v0092209, Lj2g3v2736620, Lj1g3v1627510, Lj0g3v0346349, Lj0g3v0332989, Lj0g3v0341589, Lj3g3v3087290, Lj0g3v0290779, Lj0g3v0308639, Lj0g3v0300389, Lj0g3v0320559, Lj4g3v2000900, Lj0g3v0342579, Lj2g3v0808900,
Lj5g3v0769490, Lj0g3v0338939, Ljchlorog3v0011490, Lj3g3v0428500, Lj0g3v0364449, Lj0g3v0329489, Lj0g3v0350389, Lj0g3v0309199, Lj0g3v0350729, Lj0g3v0361389, Lj3g3v1294580, Lj2g3v1378820, Lj0g3v0022109, Ljchlorog3v0015190, Lj0g3v0308889, Lj0g3v0293949, Ljchlorog3v0011520, Lj0g3v0311329, Lj3g3v0669030, Lj0g3v0295659, Lj0g3v0322809, Lj0g3v0053229, Lj0g3v0291629, Lj0g3v0352909, Lj0g3v0300299,
Lj5g3v0841130, Ljchlorog3v0015050, Lj0g3v0311509, Lj2g3v1891000, Lj0g3v0310099, Lj0g3v0052789, Lj0g3v0337529, Lj0g3v0312529, Lj0g3v0161769, Lj0g3v0342139, Lj5g3v1249840, Lj1g3v3160060, Lj5g3v0931590, Lj1g3v1442800, Lj5g3v0122090, Lj0g3v0352269, Lj2g3v0690300, Lj2g3v0690310, Lj2g3v2017280, Lj0g3v0277749, Lj0g3v0318689, Lj0g3v0309049, Lj6g3v1290840, Lj0g3v0161629, Lj0g3v0331839,
Lj0g3v0319359, Lj0g3v0339309, Lj0g3v0338219, Lj0g3v0334049, Lj0g3v0019609, Lj0g3v0349429, Lj0g3v0316279, Ljchlorog3v0011500, Lj0g3v0317429, Lj1g3v1442770, Lj5g3v1174430, Lj1g3v4752680, Lj0g3v0337489, Lj0g3v0350249, Lj0g3v0304379, Lj0g3v0334679, Lj1g3v1276970, Lj0g3v0305129, Lj0g3v0359579, Lj0g3v0292019, Lj4g3v1881700, Lj0g3v0305009, Lj0g3v0318719, Lj0g3v0327529, Lj5g3v2179940,
Lj0g3v0053729, Lj0g3v0322989, Lj0g3v0278529, Lj0g3v0354019, Lj5g3v1949490, Lj0g3v0339299, Lj0g3v0313639, Lj1g3v1819880, Lj0g3v0277449, Lj0g3v0336589, Lj0g3v0304739, Lj4g3v2249020, Lj0g3v0161459, Lj3g3v0488360, Lj2g3v1968440, Lj0g3v0350609, Lj0g3v0058999, Lj0g3v0363479, Lj0g3v0361379, Lj2g3v1649160, Lj0g3v0291329, Lj0g3v0329559, Lj4g3v2371620, Lj5g3v0122100, Ljchlorog3v0016180,
Lj3g3v2875740, Lj0g3v0336319, Lj3g3v3579380, Lj0g3v0338569, Lj0g3v0063599, Lj0g3v0337519, Lj0g3v0343629, Ljchlorog3v0011510, Lj0g3v0328809, Lj2g3v1982960, Lj0g3v0282239, Lj0g3v0306799, Lj0g3v0350079, Lj0g3v0152379, Lj0g3v0296999, Lj0g3v0282339, Lj6g3v1984580

Regulon: Lj1g3v1720190 targets
